Organism: Laetiporus sulphureus 93-53. Proteins placed by automatic annotation (unreviewed entries).

Sub-pathway: chorismate from D-erythrose 4-phosphate and phosphoenolpyruvate
Step 1 of 7: 3-deoxy-7-phosphoheptulonate synthase (EC 2.5.1.54). Genes: LAESUDRAFT_739619 (A0A165B7H7), LAESUDRAFT_739320 (A0A165BI10), LAESUDRAFT_743329 (A0A165E8G9)
  D-erythrose 4-phosphate + phosphoenolpyruvate + H2O = 7-phospho-2-dehydro-3-deoxy-D-arabino-heptonate + phosphate [RHEA:14717]
Step 6 of 7: 3-phosphoshikimate 1-carboxyvinyltransferase (EC 2.5.1.19); 3-dehydroquinate synthase (EC 4.2.3.4); 3-dehydroquinate dehydratase (EC 4.2.1.10); shikimate dehydrogenase (NADP(+)) (EC 1.1.1.25); shikimate kinase (EC 2.7.1.71). Genes: LAESUDRAFT_725749 (A0A165EBG1)
  3-phosphoshikimate + phosphoenolpyruvate = 5-O-(1-carboxyvinyl)-3-phosphoshikimate + phosphate [RHEA:21256]
  7-phospho-2-dehydro-3-deoxy-D-arabino-heptonate = 3-dehydroquinate + phosphate [RHEA:21968]
  3-dehydroquinate = 3-dehydroshikimate + H2O [RHEA:21096]
  shikimate + NADP(+) = 3-dehydroshikimate + NADPH + H(+) [RHEA:17737]
  shikimate + ATP = 3-phosphoshikimate + ADP + H(+) [RHEA:13121]
Step 7 of 7: chorismate synthase (EC 4.2.3.5). Genes: LAESUDRAFT_648226 (A0A165FH56)
  5-O-(1-carboxyvinyl)-3-phosphoshikimate = chorismate + phosphate [RHEA:21020]

Pathway: chorismate biosynthesis (metabolic intermediate biosynthesis) in Laetiporus sulphureus 93-53.
